D-glucarate degradation in Streptomonospora alba

Class: Carbohydrate acid metabolism. Proteins placed by automatic annotation (unreviewed entries).

Sub-pathway: 2,5-dioxopentanoate from D-glucarate
Step 2 of 2: 5-dehydro-4-deoxyglucarate dehydratase (EC 4.2.1.41). Genes: LP52_10370 (A0A0C2JBQ7), LP52_17700 (A0A0C2JFQ6)
  5-dehydro-4-deoxy-D-glucarate + H(+) = 2,5-dioxopentanoate + CO2 + H2O [RHEA:24608]
